One subsystem of EMBL GEMs Mycoplasma buteonis ATCC 51371, a genome-scale metabolic model of Mycoplasma buteonis ATCC 51371: 44 reactions and 6 genes.
The model file names no subsystems; reactions are grouped by the subsystem or pathway that their identifiers have in BiGG, VMH, KEGG or MetaCyc, so a group may be only a fragment of its pathway.

reaction | equation | compartment | EC | gene rule | PMID
2-Acyl-sn-glycero-3-phosphatidate (n-C12:0) transporter via facilitated diffusion (periplasm) | 2-dodecanoyl-sn-glycerol 3-phosphate [periplasm] -> 2-dodecanoyl-sn-glycerol 3-phosphate [cytosol] | several | - | - | -
2-Acyl-sn-glycero-3-phosphatidate (n-C14:0) transporter via facilitated diffusion (periplasm) | 2-tetradecanoyl-sn-glycerol 3-phosphate [periplasm] -> 2-tetradecanoyl-sn-glycerol 3-phosphate [cytosol] | several | - | - | -
2-Acyl-sn-glycero-3-phosphatidate (n-C16:1) transporter via facilitated diffusion (periplasm) | 2-hexadec-9-enoyl-sn-glycerol 3-phosphate [periplasm] -> 2-hexadec-9-enoyl-sn-glycerol 3-phosphate [cytosol] | several | - | - | -
2-Acyl-sn-glycero-3-phosphoethanolamine (n-C12:0) transporter via facilitated diffusion (periplasm) | 2-Acyl-sn-glycero-3-phosphoethanolamine (n-C12:0) [periplasm] -> 2-Acyl-sn-glycero-3-phosphoethanolamine (n-C12:0) [cytosol] | several | - | - | -
2-Acyl-sn-glycero-3-phosphoethanolamine (n-C14:0) transporter via facilitated diffusion (periplasm) | 2-Acyl-sn-glycero-3-phosphoethanolamine (n-C14:0) [periplasm] -> 2-Acyl-sn-glycero-3-phosphoethanolamine (n-C14:0) [cytosol] | several | - | - | -
2-Acyl-sn-glycero-3-phosphoethanolamine (n-C14:1) transporter via facilitated diffusion (periplasm) | 2-Acyl-sn-glycero-3-phosphoethanolamine (n-C14:1) [periplasm] -> 2-Acyl-sn-glycero-3-phosphoethanolamine (n-C14:1) [cytosol] | several | - | - | -
2-Acyl-sn-glycero-3-phosphoethanolamine (n-C16:0) transporter via facilitated diffusion (periplasm) | 2-Acyl-sn-glycero-3-phosphoethanolamine (n-C16:0) [periplasm] -> 2-Acyl-sn-glycero-3-phosphoethanolamine (n-C16:0) [cytosol] | several | - | - | -
2-Acyl-sn-glycero-3-phosphoethanolamine (n-C18:0) transporter via facilitated diffusion (periplasm) | 2-Acyl-sn-glycero-3-phosphoethanolamine (n-C18:0) [periplasm] -> 2-Acyl-sn-glycero-3-phosphoethanolamine (n-C18:0) [cytosol] | several | - | - | -
2-Acyl-sn-glycero-3-phosphoethanolamine (n-C18:1) transporter via facilitated diffusion (periplasm) | 2-Acyl-sn-glycero-3-phosphoethanolamine (n-C18:1) [periplasm] -> 2-Acyl-sn-glycero-3-phosphoethanolamine (n-C18:1) [cytosol] | several | - | - | -
2-Acyl-sn-glycero-3-phosphoglycerol (n-C12:0) transporter via facilitated diffusion (periplasm) | 2-Acyl-sn-glycero-3-phosphoglycerol (n-C12:0) [periplasm] -> 2-Acyl-sn-glycero-3-phosphoglycerol (n-C12:0) [cytosol] | several | - | - | -
2-Acyl-sn-glycero-3-phosphoglycerol (n-C18:0) transporter via facilitated diffusion (periplasm) | 2-Acyl-sn-glycero-3-phosphoglycerol (n-C18:0) [periplasm] -> 2-Acyl-sn-glycero-3-phosphoglycerol (n-C18:0) [cytosol] | several | - | - | -
N-acetylmuramate transport via PEP:Pyr PTS (periplasm) | Phosphoenolpyruvate [cytosol] + N-Acetylmuramate [periplasm] -> N-acetylmuramate 6-phosphate [cytosol] + Pyruvate [cytosol] | several | - | - | -
L-ascorbate transport via PEP:Pyr PTS (periplasm) | Phosphoenolpyruvate [cytosol] + L-Ascorbate [periplasm] -> L-ascorbate-6-phosphate [cytosol] + Pyruvate [cytosol] | several | - | - | -
L-cysteine export via ABC system (cytoplasm to periplasm) | ATP [cytosol] + L-Cysteine [cytosol] + H2O [cytosol] -> ADP [cytosol] + H+ [cytosol] + Phosphate [cytosol] + L-Cysteine [periplasm] | several | 3.6.3.21 | WP_036452782.1 and WP_036452945.1 | -
Glycerol transport via channel (periplasm) | Glycerol [cytosol] <-> Glycerol [periplasm] | several | - | none (spontaneous) | -
H2O transport via diffusion (periplasm) | H2O [periplasm] <-> H2O [cytosol] | several | - | none (spontaneous) | -
L-histidine transport via ABC system (periplasm) | ATP [cytosol] + H2O [cytosol] + L-Histidine [periplasm] -> ADP [cytosol] + H+ [cytosol] + L-Histidine [cytosol] + Phosphate [cytosol] | several | 3.6.3.21 | - | -
L-methionine transport via ABC system (periplasm) | ATP [cytosol] + H2O [cytosol] + L-Methionine [periplasm] -> ADP [cytosol] + H+ [cytosol] + L-Methionine [cytosol] + Phosphate [cytosol] | several | - | - | -
L-methionine R-oxide transport via ABC system (periplasm) | ATP [cytosol] + H2O [cytosol] + L-methionine-R-sulfoxide [periplasm] -> ADP [cytosol] + H+ [cytosol] + L-methionine-R-sulfoxide [cytosol] + Phosphate [cytosol] | several | - | - | -
Phosphatidate transport via ABC system (n-C12:0, periplasm) | ATP [cytosol] + H2O [cytosol] + 1,2-didodecanoyl-sn-glycerol 3-phosphate [cytosol] -> ADP [cytosol] + H+ [cytosol] + Phosphate [cytosol] + 1,2-didodecanoyl-sn-glycerol 3-phosphate [periplasm] | several | - | WP_084177995.1 | -
Phosphatidate transport via ABC system (n-C14:0, periplasm) | ATP [cytosol] + H2O [cytosol] + 1,2-ditetradecanoyl-sn-glycerol 3-phosphate [cytosol] -> ADP [cytosol] + H+ [cytosol] + Phosphate [cytosol] + 1,2-ditetradecanoyl-sn-glycerol 3-phosphate [periplasm] | several | - | WP_084177995.1 | -
Phosphatidate transport via ABC system (n-C16:1, periplasm) | ATP [cytosol] + H2O [cytosol] + 1,2-dihexadec-9-enoyl-sn-glycerol 3-phosphate [cytosol] -> ADP [cytosol] + H+ [cytosol] + Phosphate [cytosol] + 1,2-dihexadec-9-enoyl-sn-glycerol 3-phosphate [periplasm] | several | - | WP_084177995.1 | -
Phosphatidylethanolamine transport via ABC system (n-C12:0, periplasm) | ATP [cytosol] + H2O [cytosol] + Phosphatidylethanolamine (didodecanoyl, n-C12:0) [cytosol] -> ADP [cytosol] + H+ [cytosol] + Phosphate [cytosol] + Phosphatidylethanolamine (didodecanoyl, n-C12:0) [periplasm] | several | - | WP_051789148.1 or WP_084177995.1 | -
Phosphatidylethanolamine transport via ABC system (n-C14:0, periplasm) | ATP [cytosol] + H2O [cytosol] + Phosphatidylethanolamine (ditetradecanoyl, n-C14:0) [cytosol] -> ADP [cytosol] + H+ [cytosol] + Phosphate [cytosol] + Phosphatidylethanolamine (ditetradecanoyl, n-C14:0) [periplasm] | several | - | WP_084177995.1 | -
Phosphatidylethanolamine transport via ABC system (n-C14:1, periplasm) | ATP [cytosol] + H2O [cytosol] + Phosphatidylethanolamine (ditetradec-7-enoyl, n-C14:1) [cytosol] -> ADP [cytosol] + H+ [cytosol] + Phosphate [cytosol] + Phosphatidylethanolamine (ditetradec-7-enoyl, n-C14:1) [periplasm] | several | - | WP_084177995.1 | -
Phosphatidylethanolamine transport via ABC system (n-C16:0, periplasm) | ATP [cytosol] + H2O [cytosol] + Phosphatidylethanolamine (dihexadecanoyl, n-C16:0) [cytosol] -> ADP [cytosol] + H+ [cytosol] + Phosphate [cytosol] + Phosphatidylethanolamine (dihexadecanoyl, n-C16:0) [periplasm] | several | - | WP_051789148.1 or WP_084177995.1 | -
Phosphatidylethanolamine transport via ABC system (n-C18:0, periplasm) | ATP [cytosol] + H2O [cytosol] + Phosphatidylethanolamine (dioctadecanoyl, n-C18:0) [cytosol] -> ADP [cytosol] + H+ [cytosol] + Phosphate [cytosol] + Phosphatidylethanolamine (dioctadecanoyl, n-C18:0) [periplasm] | several | - | WP_051789148.1 or WP_084177995.1 | -
Phosphatidylethanolamine transport via ABC system (n-C18:1, periplasm) | ATP [cytosol] + H2O [cytosol] + Phosphatidylethanolamine (dioctadec-11-enoyl, n-C18:1) [cytosol] -> ADP [cytosol] + H+ [cytosol] + Phosphate [cytosol] + Phosphatidylethanolamine (dioctadec-11-enoyl, n-C18:1) [periplasm] | several | - | WP_051789148.1 or WP_084177995.1 | -
Phosphatidylglycerol transport via ABC system (n-C12:0, periplasm) | ATP [cytosol] + H2O [cytosol] + Phosphatidylglycerol (didodecanoyl, n-C12:0) [cytosol] -> ADP [cytosol] + H+ [cytosol] + Phosphate [cytosol] + Phosphatidylglycerol (didodecanoyl, n-C12:0) [periplasm] | several | - | WP_084177995.1 | -
Phosphatidylglycerol transport via ABC system (n-C14:0, periplasm) | ATP [cytosol] + H2O [cytosol] + Phosphatidylglycerol (ditetradecanoyl, n-C14:0) [cytosol] -> ADP [cytosol] + H+ [cytosol] + Phosphate [cytosol] + Phosphatidylglycerol (ditetradecanoyl, n-C14:0) [periplasm] | several | - | WP_084177995.1 | -
Phosphatidylglycerol transport via ABC system (n-C16:1, periplasm) | ATP [cytosol] + H2O [cytosol] + Phosphatidylglycerol (dihexadec-9-enoyl, n-C16:1) [cytosol] -> ADP [cytosol] + H+ [cytosol] + Phosphate [cytosol] + Phosphatidylglycerol (dihexadec-9-enoyl, n-C16:1) [periplasm] | several | - | WP_084177995.1 | -
Phosphatidylglycerol transport via ABC system (n-C18:0, periplasm) | ATP [cytosol] + H2O [cytosol] + Phosphatidylglycerol (dioctadecanoyl, n-C18:0) [cytosol] -> ADP [cytosol] + H+ [cytosol] + Phosphate [cytosol] + Phosphatidylglycerol (dioctadecanoyl, n-C18:0) [periplasm] | several | - | WP_084177995.1 | -
Phosphatidylglycerol transport via ABC system (n-C18:1, periplasm) | ATP [cytosol] + H2O [cytosol] + Phosphatidylglycerol (dioctadec-11-enoyl, n-C18:1) [cytosol] -> ADP [cytosol] + H+ [cytosol] + Phosphate [cytosol] + Phosphatidylglycerol (dioctadec-11-enoyl, n-C18:1) [periplasm] | several | - | WP_084177995.1 | -
Phosphatidylglycerophosphate transport via ABC system (n-C12:0, periplasm) | ATP [cytosol] + H2O [cytosol] + Phosphatidylglycerophosphate (didodecanoyl, n-C12:0) [cytosol] -> ADP [cytosol] + H+ [cytosol] + Phosphate [cytosol] + Phosphatidylglycerophosphate (didodecanoyl, n-C12:0) [periplasm] | several | - | WP_051789148.1 or WP_084177995.1 | -
Phosphatidylglycerophosphate transport via ABC system (n-C14:0, periplasm) | ATP [cytosol] + H2O [cytosol] + Phosphatidylglycerophosphate (ditetradecanoyl, n-C14:0) [cytosol] -> ADP [cytosol] + H+ [cytosol] + Phosphate [cytosol] + Phosphatidylglycerophosphate (ditetradecanoyl, n-C14:0) [periplasm] | several | - | WP_084177995.1 | -
Phosphatidylglycerophosphate transport via ABC system (n-C16:0, periplasm) | ATP [cytosol] + H2O [cytosol] + Phosphatidylglycerophosphate (dihexadecanoyl, n-C16:0) [cytosol] -> ADP [cytosol] + H+ [cytosol] + Phosphate [cytosol] + Phosphatidylglycerophosphate (dihexadecanoyl, n-C16:0) [periplasm] | several | - | WP_051789148.1 or WP_084177995.1 | -
Phosphatidylglycerophosphate transport via ABC system (n-C16:1, periplasm) | ATP [cytosol] + H2O [cytosol] + Phosphatidylglycerophosphate (dihexadec-9-enoyl, n-C16:1) [cytosol] -> ADP [cytosol] + H+ [cytosol] + Phosphate [cytosol] + Phosphatidylglycerophosphate (dihexadec-9-enoyl, n-C16:1) [periplasm] | several | - | WP_051789148.1 or WP_084177995.1 | -
Phosphatidylglycerophosphate transport via ABC system (n-C18:0, periplasm) | ATP [cytosol] + H2O [cytosol] + Phosphatidylglycerophosphate (dioctadecanoyl, n-C18:0) [cytosol] -> ADP [cytosol] + H+ [cytosol] + Phosphate [cytosol] + Phosphatidylglycerophosphate (dioctadecanoyl, n-C18:0) [periplasm] | several | - | WP_051789148.1 or WP_084177995.1 | -
Phosphatidylglycerophosphate transport via ABC system (n-C18:1, periplasm) | ATP [cytosol] + H2O [cytosol] + Phosphatidylglycerophosphate (dioctadec-11-enoyl, n-C18:1) [cytosol] -> ADP [cytosol] + H+ [cytosol] + Phosphate [cytosol] + Phosphatidylglycerophosphate (dioctadec-11-enoyl, n-C18:1) [periplasm] | several | - | WP_051789148.1 or WP_084177995.1 | -
L-Prolinylglycine (Pro-Gly) transport via ABC system (periplasm) | ATP [cytosol] + H2O [cytosol] + L-Prolinylglycine [periplasm] -> ADP [cytosol] + H+ [cytosol] + Phosphate [cytosol] + L-Prolinylglycine [cytosol] | several | - | - | -
D-ribose transport via ABC system (periplasm) | ATP [cytosol] + H2O [cytosol] + D-Ribose [periplasm] -> ADP [cytosol] + H+ [cytosol] + Phosphate [cytosol] + D-Ribose [cytosol] | several | 3.6.3.17 | WP_084177983.1 | -
L-threonine transport via ABC system (periplasm) | ATP [cytosol] + H2O [cytosol] + L-Threonine [periplasm] -> ADP [cytosol] + H+ [cytosol] + Phosphate [cytosol] + L-Threonine [cytosol] | several | - | - | -
D-arabinose transport via ABC system (periplasm) | ATP [cytosol] + H2O [cytosol] + D Arabinose [periplasm] -> ADP [cytosol] + H+ [cytosol] + Phosphate [cytosol] + D Arabinose [cytosol] | several | - | - | -
D-arabinose transport via proton antiport (periplasm) | H+ [periplasm] + D Arabinose [cytosol] -> H+ [cytosol] + D Arabinose [periplasm] | several | - | WP_036452334.1 | -

Subsystem: Transport, Inner Membrane